# Carbapenem biosynthesis - Mannheimia glucosida
KEGG pathway mglu00332
Organism: Mannheimia glucosida (Prokaryotes > Bacteria > other Gammaproteobacteria > Mannheimia)
Derived from the reference map by orthology, which does not show that the pathway is active here.
Only part of this genome's gene assignments is listed here.
Class: Metabolism > Biosynthesis of other secondary metabolites

[Reactions]
* L-Glutamate => L-Glutamyl 5-phosphate. ATP + L-Glutamate <=> ADP + L-Glutamyl 5-phosphate (R00239, EC 2.7.2.11). Catalysed by glutamate 5-kinase: proB (ACJ7Z2_06640).
* L-Glutamyl 5-phosphate => L-Glutamate 5-semialdehyde. L-Glutamate 5-semialdehyde + Orthophosphate + NADP+ <=> L-Glutamyl 5-phosphate + NADPH + H+ (R03313, EC 1.2.1.41). Catalysed by glutamate-5-semialdehyde dehydrogenase: proA (ACJ7Z2_01070).
